Xylan Metabolism in Chryseobacterium indologenes CI 885
Subsystem of EMBL GEMs Chryseobacterium indologenes CI 885, a genome-scale metabolic model of Chryseobacterium indologenes CI 885. It holds 6 reactions and 4 genes.
The model file names no subsystems; reactions are grouped by the subsystem or pathway that their identifiers have in BiGG, VMH, KEGG or MetaCyc, so a group may be only a fragment of its pathway.

reaction | equation | compartment | EC | gene rule | PMID
Alpha-glucuronidase, de-branching xylan | H2O + Xylan (4 backbone units, 1 glcur side chain) <=> D-Glucuronate + Xylotetraose | cytosol | - | WP_062696084.1 | -
Exo-xylosidase | 3 H2O + Xylotetraose <=> 4 D-Xylose | cytosol | - | WP_062696328.1 or WP_062696475.1 | -
Exo-xylosidase | 2 H2O + Xylotriose <=> 3 D-Xylose | cytosol | - | WP_062696328.1 or WP_062696475.1 | -
Exo-xylosidase | H2O + Xylobiose <=> 2 D-Xylose | cytosol | - | WP_062696328.1 or WP_062696475.1 | -
Xylanase (endo-acting) (extracellular) | H2O + Xylan (12 backbone units, 3 glcur side chain) => Xylan (4 backbone units, 1 glcur side chain) + Xylan (8 backbone units, 2 glcur side chain) | extracellular space | - | WP_062696759.1 | -
Xylanase (endo-acting) (extracellular) | H2O + Xylan (8 backbone units, 2 glcur side chain) => 2 Xylan (4 backbone units, 1 glcur side chain) | extracellular space | - | WP_062696759.1 | -

Genes: WP_062696084.1, WP_062696759.1, WP_062696328.1, WP_062696475.1